Organism: Erythrobacter aureus. Proteins placed by automatic annotation (unreviewed entries).

Sub-pathway: chorismate from D-erythrose 4-phosphate and phosphoenolpyruvate
Step 2 of 7: 3-dehydroquinate synthase (EC 4.2.3.4). Genes: aroB (DVR09_08290, A0A345YEI6)
  7-phospho-2-dehydro-3-deoxy-D-arabino-heptonate = 3-dehydroquinate + phosphate [RHEA:21968]
Step 3 of 7: 3-dehydroquinate dehydratase (EC 4.2.1.10). Genes: aroQ (DVR09_07480, A0A345YE47)
  3-dehydroquinate = 3-dehydroshikimate + H2O [RHEA:21096]
Step 4 of 7: shikimate dehydrogenase (NADP(+)) (EC 1.1.1.25). Genes: aroE (DVR09_02680, A0A345YBS9)
  shikimate + NADP(+) = 3-dehydroshikimate + NADPH + H(+) [RHEA:17737]
Step 5 of 7: shikimate kinase (EC 2.7.1.71). Genes: aroK (DVR09_08295, A0A345YEI7)
  shikimate + ATP = 3-phosphoshikimate + ADP + H(+) [RHEA:13121]
Step 6 of 7: 3-phosphoshikimate 1-carboxyvinyltransferase (EC 2.5.1.19). Genes: aroA (DVR09_11070, A0A345YFU7)
  3-phosphoshikimate + phosphoenolpyruvate = 5-O-(1-carboxyvinyl)-3-phosphoshikimate + phosphate [RHEA:21256]
Step 7 of 7: chorismate synthase (EC 4.2.3.5). Genes: aroC (DVR09_04190, A0A345YCI4)
  5-O-(1-carboxyvinyl)-3-phosphoshikimate = chorismate + phosphate [RHEA:21020]

Pathway: chorismate biosynthesis (metabolic intermediate biosynthesis) in Erythrobacter aureus.
